A KEGG organism pathway
Organism: Halanaeroarchaeum sulfurireducens HSR2 (Prokaryotes > Archaea > Methanobacteriota > Halanaeroarchaeum)
Projected from a reference pathway through KEGG orthologs, so not all of it need apply to this organism.

## Reactions
Acetoacetyl-[acp] <=> (3R)-3-Hydroxybutanoyl-[acyl-carrier protein]. (3R)-3-Hydroxybutanoyl-[acyl-carrier protein] + NADP+ <=> Acetoacetyl-[acp] + NADPH + H+ (R04533, EC 1.1.1.100). Catalysed by 3-oxoacyl-[acyl-carrier protein] reductase: fabG1 (HLASF_0376), fabG2 (HLASF_1026), fabG3 (HLASF_1558), HLASF_2087.
3-Oxohexanoyl-[acp] <=> (3R)-3-Hydroxyhexanoyl-[acyl-carrier protein]. (3R)-3-Hydroxyhexanoyl-[acyl-carrier protein] + NADP+ <=> 3-Oxohexanoyl-[acp] + NADPH + H+ (R04953, EC 1.1.1.100). Catalysed by 3-oxoacyl-[acyl-carrier protein] reductase: fabG1, fabG2, fabG3, HLASF_2087.
3-Oxooctanoyl-[acp] <=> (3R)-3-Hydroxyoctanoyl-[acyl-carrier protein]. (3R)-3-Hydroxyoctanoyl-[acyl-carrier protein] + NADP+ <=> 3-Oxooctanoyl-[acp] + NADPH + H+ (R04536, EC 1.1.1.100). Catalysed by 3-oxoacyl-[acyl-carrier protein] reductase: fabG1, fabG2, fabG3, HLASF_2087.
3-Oxodecanoyl-[acp] <=> (3R)-3-Hydroxydecanoyl-[acyl-carrier protein]. (3R)-3-Hydroxydecanoyl-[acyl-carrier protein] + NADP+ <=> 3-Oxodecanoyl-[acp] + NADPH (R04534, EC 1.1.1.100). Catalysed by 3-oxoacyl-[acyl-carrier protein] reductase: fabG1, fabG2, fabG3, HLASF_2087.
3-Oxododecanoyl-[acp] <=> (3R)-3-Hydroxydodecanoyl-[acyl-carrier protein]. (3R)-3-Hydroxydodecanoyl-[acyl-carrier protein] + NADP+ <=> 3-Oxododecanoyl-[acp] + NADPH + H+ (R04964, EC 1.1.1.100). Catalysed by 3-oxoacyl-[acyl-carrier protein] reductase: fabG1, fabG2, fabG3, HLASF_2087.
3-Oxotetradecanoyl-[acp] <=> (3R)-3-Hydroxytetradecanoyl-[acyl-carrier protein]. (3R)-3-Hydroxytetradecanoyl-[acyl-carrier protein] + NADP+ <=> 3-Oxotetradecanoyl-[acp] + NADPH + H+ (R04566, EC 1.1.1.100). Catalysed by 3-oxoacyl-[acyl-carrier protein] reductase: fabG1, fabG2, fabG3, HLASF_2087.
3-Oxohexadecanoyl-[acp] <=> (3R)-3-Hydroxypalmitoyl-[acyl-carrier protein]. (3R)-3-Hydroxypalmitoyl-[acyl-carrier protein] + NADP+ <=> 3-Oxohexadecanoyl-[acp] + NADPH + H+ (R04543, EC 1.1.1.100). Catalysed by 3-oxoacyl-[acyl-carrier protein] reductase: fabG1, fabG2, fabG3, HLASF_2087.
Acetyl-CoA <=> Malonyl-CoA. ATP + Acetyl-CoA + HCO3- <=> ADP + Orthophosphate + Malonyl-CoA (R00742, EC 6.4.1.2). Catalysed by acetyl-CoA/propionyl-CoA/long-chain acyl-CoA carboxylase, biotin carboxylase, biotin carboxyl carrier protein: accC (HLASF_1696).
3-Oxoacyl-[acyl-carrier protein] <=> (3R)-3-Hydroxyacyl-[acyl-carrier protein]. (3R)-3-Hydroxyacyl-[acyl-carrier protein] + NADP+ <=> 3-Oxoacyl-[acyl-carrier protein] + NADPH + H+ (R02767, EC 1.1.1.100). Catalysed by 3-oxoacyl-[acyl-carrier protein] reductase: fabG1, fabG2, fabG3, HLASF_2087.
3-Oxostearoyl-[acp] <=> (3R)-3-Hydroxyoctadecanoyl-[acyl-carrier protein]. 3-Oxostearoyl-[acp] + NADPH + H+ <=> (3R)-3-Hydroxyoctadecanoyl-[acyl-carrier protein] + NADP+ (R07763, EC 1.1.1.100). Catalysed by 3-oxoacyl-[acyl-carrier protein] reductase: fabG1, fabG2, fabG3, HLASF_2087.

This pathway is Fatty acid biosynthesis - Halanaeroarchaeum sulfurireducens HSR2.
KEGG pathway hsu00061
Class: Metabolism > Lipid metabolism
